Two-component system - Chlorobium phaeobacteroides BS1
KEGG pathway cpb02020
Organism: Chlorobium phaeobacteroides BS1 (Prokaryotes > Bacteria > Chlorobiota > Chlorobium)
Genes are placed on KEGG's reference pathway by orthology. The organism may not use every step.
Class: Environmental Information Processing > Signal transduction

Two-component signal transduction systems enable bacteria to sense, respond, and adapt to changes in their environment or in their intracellular state. Each two-component system consists of a sensor protein-histidine kinase (HK) and a response regulator (RR). In the prototypical two-component pathway, the sensor HK phosphorylates its own conserved His residue in response to a signal(s) in the environment. Subsequently, the phosphoryl group of HK is transferred onto a specific Asp residue on the RR. The activated RR can then effect changes in cellular physiology, often by regulating gene expression. Two-component pathways thus often enable cells to sense and respond to stimuli by inducing changes in transcription.

[Interactions and regulation (reference wiring, genes placed by orthology)]
Orthophosphate is linked to Cphamn1_1693 [phoR] (relation type not given).
Cphamn1_1693 [phoR] activates Cphamn1_1694 [phoB] by phosphorylation.
Cphamn1_1694 [phoB] induces expression of Cphamn1_0512 [ALP]/Cphamn1_2472 [ALP].
Copper is linked to Cphamn1_0991 [cusS] (relation type not given).
CAI-1 is linked to Cphamn1_0924 [cqsS]/Cphamn1_0927 [cqsS] (relation type not given).

[Genes]
Cphamn1_1693: multi-sensor signal transduction histidine kinase [K07636; EC 2.7.13.3]
Cphamn1_1694: two component transcriptional regulator, winged helix family [K07657]
Cphamn1_0512: Alkaline phosphatase [K01077; EC 3.1.3.1]
Cphamn1_2472: Alkaline phosphatase [K01077; EC 3.1.3.1]
Cphamn1_1229: phosphate binding protein [K02040]
Cphamn1_1230: ABC-type phosphate transport system periplasmic component-like protein [K02040]
Cphamn1_0905: protease Do [K04771; EC 3.4.21.107]
Cphamn1_0991: integral membrane sensor signal transduction histidine kinase [K07644; EC 2.7.13.3]
Cphamn1_0863: outer membrane efflux protein [K07796]
Cphamn1_0864: efflux transporter, RND family, MFP subunit [K07798]
Cphamn1_0865: heavy metal efflux pump, CzcA family [K07787]
Cphamn1_0001: chromosomal replication initiator protein DnaA [K02313]
Cphamn1_1411: HpcH/HpaI aldolase [K01644; EC 4.1.3.34]
Cphamn1_1359: putative PAS/PAC sensor protein [K07675; EC 2.7.13.3]
Cphamn1_0108: nitrogen regulatory protein P-II [K04751]
Cphamn1_0953: glutamine synthetase catalytic region [K01915; EC 6.3.1.2]
Cphamn1_1748: transcriptional regulator, NifA, Fis Family [K02584]
Cphamn1_1440: RNA polymerase, sigma 54 subunit, RpoN [K03092]
Cphamn1_1593: hydrogenase (NiFe) small subunit HydA [K06282; EC 1.12.99.6]
Cphamn1_1592: nickel-dependent hydrogenase large subunit [K06281; EC 1.12.99.6]
Cphamn1_1591: Ni/Fe-hydrogenase, b-type cytochrome subunit [K03620]
Cphamn1_0924: integral membrane sensor hybrid histidine kinase [K10916; EC 2.7.13.3, 3.1.3.-]
Cphamn1_0927: integral membrane sensor hybrid histidine kinase [K10916; EC 2.7.13.3, 3.1.3.-]
Cphamn1_0428: TRAP dicarboxylate transporter-DctP subunit [K11688]
Cphamn1_0426: Tripartite ATP-independent periplasmic transporter DctQ component [K11689]
Cphamn1_0994: cytochrome c class I [K08738]
Cphamn1_1586: cytochrome c oxidase subunit I [K00404; EC 7.1.1.9]
Cphamn1_1585: cytochrome C oxidase mono-heme subunit/FixO [K00405]
Cphamn1_1583: cytochrome c class I [K00406]
Cphamn1_0278: outer membrane efflux protein [K12340]
Cphamn1_1617: outer membrane efflux protein [K12340]
Cphamn1_1634: outer membrane efflux protein [K12340]
Cphamn1_2051: protein tyrosine phosphatase [K25307; EC 3.1.3.48]
Cphamn1_1785: Hpt protein [K20976]
